Vesicle trafficking > endomembrane trafficking > ESCRT (Endosomal Sorting Complex Required for Transport) complexes > VPS4-VTA1 ESCRT-disassembly complex
Galdieria sulphuraria, MapMan bin assignment (Mercator4 X4, Ensembl Plants 39)

Identifier: 22.6.4.4
Parent bin: Vesicle trafficking > endomembrane trafficking > ESCRT (Endosomal Sorting Complex Required for Transport) complexes
Child terms with annotated genes: Vesicle trafficking > endomembrane trafficking > ESCRT (Endosomal Sorting Complex Required for Transport) complexes > VPS4-VTA1 ESCRT-disassembly complex > VPS4/SKD1 ATPase component (1); Vesicle trafficking > endomembrane trafficking > ESCRT (Endosomal Sorting Complex Required for Transport) complexes > VPS4-VTA1 ESCRT-disassembly complex > VTA1 regulator component (1)

Vesicle trafficking > endomembrane trafficking > ESCRT (Endosomal Sorting Complex Required for Transport) complexes > VPS4-VTA1 ESCRT-disassembly complex > VPS4/SKD1 ATPase component (1):
Gasu_30700

Vesicle trafficking > endomembrane trafficking > ESCRT (Endosomal Sorting Complex Required for Transport) complexes > VPS4-VTA1 ESCRT-disassembly complex > VTA1 regulator component (1):
- Gasu_42310 (vacuolar protein sorting-associated protein VTA1)
